7,8-dihydroneopterin triphosphate biosynthesis in Penicillium griseofulvum

Class: Cofactor biosynthesis. Proteins placed by automatic annotation (unreviewed entries).

Other members. Genes: PGRI_056010 (A0A135LKY3)
